# Valine, leucine and isoleucine biosynthesis - Halioglobus japonicus
KEGG pathway hja00290
Organism: Halioglobus japonicus (Prokaryotes > Bacteria > other Gammaproteobacteria > Halioglobus)
The steps and any description are KEGG's general ones. This genome's genes are matched to them by orthology.
Class: Metabolism > Amino acid metabolism

Valine/isoleucine biosynthesis, pyruvate => valine / 2-oxobutanoate => isoleucine (module M00019, complete in this genome):
1. Pyruvate => (S)-2-Acetolactate. (S)-2-Acetolactate + CO2 <=> 2 Pyruvate (R00226, EC 2.2.1.6). Catalysed by acetolactate synthase I/II/III large subunit: BST95_18305, BST95_15730, BST95_10560; acetolactate synthase I/III small subunit: BST95_18300.
2. (S)-2-Acetolactate <=> 3-Hydroxy-3-methyl-2-oxobutanoic acid (R05071, EC 1.1.1.86). Catalysed by ketol-acid reductoisomerase: BST95_18285.
3. 3-Hydroxy-3-methyl-2-oxobutanoic acid <=> (R)-2,3-Dihydroxy-3-methylbutanoate. (R)-2,3-Dihydroxy-3-methylbutanoate + NADP+ <=> 3-Hydroxy-3-methyl-2-oxobutanoic acid + NADPH + H+ (R04440, EC 1.1.1.86). Catalysed by ketol-acid reductoisomerase: BST95_18285.
- Alternative to steps 2-3: (S)-2-Acetolactate => (R)-2,3-Dihydroxy-3-methylbutanoate. (R)-2,3-Dihydroxy-3-methylbutanoate + NADP+ <=> (S)-2-Acetolactate + NADPH + H+ (R04439, EC 1.1.1.86). Catalysed by ketol-acid reductoisomerase: BST95_18285.
4. (R)-2,3-Dihydroxy-3-methylbutanoate => 3-Methyl-2-oxobutanoic acid. (R)-2,3-Dihydroxy-3-methylbutanoate <=> 3-Methyl-2-oxobutanoic acid + H2O (R04441, EC 4.2.1.9). Catalysed by dihydroxy-acid dehydratase: BST95_02530.
5. 3-Methyl-2-oxobutanoic acid => L-Valine. L-Valine + 2-Oxoglutarate <=> 3-Methyl-2-oxobutanoic acid + L-Glutamate (R01214, EC 2.6.1.42). Catalysed by branched-chain amino acid aminotransferase: BST95_04365, BST95_13365.
6. New starting compound: 2-Oxobutanoate => (S)-2-Aceto-2-hydroxybutanoate. Pyruvate + 2-Oxobutanoate <=> (S)-2-Aceto-2-hydroxybutanoate + CO2 (R08648, EC 2.2.1.6). Catalysed by acetolactate synthase I/II/III large subunit: BST95_18305, BST95_15730, BST95_10560; acetolactate synthase I/III small subunit: BST95_18300.
7. (S)-2-Aceto-2-hydroxybutanoate <=> (R)-3-Hydroxy-3-methyl-2-oxopentanoate (R05069, EC 1.1.1.86). Catalysed by ketol-acid reductoisomerase: BST95_18285.
8. (R)-3-Hydroxy-3-methyl-2-oxopentanoate <=> (R)-2,3-Dihydroxy-3-methylpentanoate. (R)-2,3-Dihydroxy-3-methylpentanoate + NADP+ <=> (R)-3-Hydroxy-3-methyl-2-oxopentanoate + NADPH + H+ (R05068, EC 1.1.1.86). Catalysed by ketol-acid reductoisomerase: BST95_18285.
9. (R)-2,3-Dihydroxy-3-methylpentanoate => (S)-3-Methyl-2-oxopentanoic acid. (R)-2,3-Dihydroxy-3-methylpentanoate <=> (S)-3-Methyl-2-oxopentanoic acid + H2O (R05070, EC 4.2.1.9). Catalysed by dihydroxy-acid dehydratase: BST95_02530.
10. (S)-3-Methyl-2-oxopentanoic acid => L-Isoleucine. L-Isoleucine + 2-Oxoglutarate <=> (S)-3-Methyl-2-oxopentanoic acid + L-Glutamate (R02199, EC 2.6.1.42). Catalysed by branched-chain amino acid aminotransferase: BST95_04365, BST95_13365.

Leucine biosynthesis, 2-oxoisovalerate => 2-oxoisocaproate (module M00432, complete in this genome):
1. 3-Methyl-2-oxobutanoic acid + Acetyl-CoA => alpha-Isopropylmalate. alpha-Isopropylmalate + CoA <=> Acetyl-CoA + 3-Methyl-2-oxobutanoic acid + H2O (R01213, EC 2.3.3.13). Catalysed by 2-isopropylmalate synthase: BST95_02555.
2. alpha-Isopropylmalate <=> (2R,3S)-3-Isopropylmalate. alpha-Isopropylmalate <=> 2-Isopropylmaleate + H2O (R03968, EC 4.2.1.33). Catalysed by 3-isopropylmalate/(R)-2-methylmalate dehydratase large subunit: BST95_11040; 3-isopropylmalate/(R)-2-methylmalate dehydratase small subunit: BST95_11045. Then: (2R,3S)-3-Isopropylmalate <=> 2-Isopropylmaleate + H2O (R04001, EC 4.2.1.33). Catalysed by 3-isopropylmalate/(R)-2-methylmalate dehydratase large subunit: BST95_11040; 3-isopropylmalate/(R)-2-methylmalate dehydratase small subunit: BST95_11045.
3. (2R,3S)-3-Isopropylmalate => 4-Methyl-2-oxopentanoate. (2R,3S)-3-Isopropylmalate + NAD+ <=> (2S)-2-Isopropyl-3-oxosuccinate + NADH + H+ (R04426, EC 1.1.1.85). Catalysed by 3-isopropylmalate dehydrogenase: BST95_11050. Then: 4-Methyl-2-oxopentanoate + CO2 <=> (2S)-2-Isopropyl-3-oxosuccinate (R01652). Non-enzymatic.

Isoleucine biosynthesis, pyruvate => 2-oxobutanoate (module M00535, partly present):
1. Pyruvate => (R)-2-Methylmalate. Reaction R07399. No gene is listed for this step.
2. (R)-2-Methylmalate => 2-Methylmaleate. (R)-2-Methylmalate <=> 2-Methylmaleate + H2O (R03896, EC 4.2.1.35). Catalysed by 3-isopropylmalate/(R)-2-methylmalate dehydratase large subunit: BST95_11040; 3-isopropylmalate/(R)-2-methylmalate dehydratase small subunit: BST95_11045.
3. 2-Methylmaleate => D-erythro-3-Methylmalate. 2-Methylmaleate + H2O <=> D-erythro-3-Methylmalate (R03898, EC 4.2.1.35). Catalysed by 3-isopropylmalate/(R)-2-methylmalate dehydratase large subunit: BST95_11040; 3-isopropylmalate/(R)-2-methylmalate dehydratase small subunit: BST95_11045.
4. D-erythro-3-Methylmalate => 2-Oxobutanoate. 2-Oxobutanoate + CO2 + NADH + H+ <=> D-erythro-3-Methylmalate + NAD+ (R00994, EC 1.1.1.85). Catalysed by 3-isopropylmalate dehydrogenase: BST95_11050.

Further reactions:
- L-Threonine => 2-Oxobutanoate. L-Threonine <=> 2-Oxobutanoate + Ammonia (R00996, EC 4.3.1.19). Catalysed by threonine dehydratase: BST95_03990, BST95_08065.
- 3-Methyl-2-oxobutanoic acid <=> L-Valine. L-Valine + Pyruvate <=> 3-Methyl-2-oxobutanoic acid + L-Alanine (R01215, EC 2.6.1.66). Catalysed by valine--pyruvate aminotransferase: BST95_05205.
- 3-Methyl-2-oxobutanoic acid => L-Valine. L-Valine + H2O + NAD+ <=> 3-Methyl-2-oxobutanoic acid + Ammonia + NADH + H+ (R01434, EC 1.4.1.9). Catalysed by leucine dehydrogenase: BST95_18065.
- (S)-3-Methyl-2-oxopentanoic acid => L-Isoleucine. L-Isoleucine + NAD+ + H2O <=> (S)-3-Methyl-2-oxopentanoic acid + Ammonia + NADH + H+ (R02196, EC 1.4.1.9). Catalysed by leucine dehydrogenase: BST95_18065.
- L-Leucine <=> 4-Methyl-2-oxopentanoate. L-Leucine + H2O + NAD+ <=> 4-Methyl-2-oxopentanoate + Ammonia + NADH + H+ (R01088, EC 1.4.1.9). Catalysed by leucine dehydrogenase: BST95_18065.
- L-Leucine <=> 4-Methyl-2-oxopentanoate. L-Leucine + 2-Oxoglutarate <=> 4-Methyl-2-oxopentanoate + L-Glutamate (R01090, EC 2.6.1.42). Catalysed by branched-chain amino acid aminotransferase: BST95_04365, BST95_13365.

Modules complete in this genome:
- Valine/isoleucine biosynthesis, pyruvate => valine / 2-oxobutanoate => isoleucine (M00019)
- Isoleucine biosynthesis, threonine => 2-oxobutanoate => isoleucine (M00570)
- Leucine biosynthesis, 2-oxoisovalerate => 2-oxoisocaproate (M00432)
